Organism: Mycobacterium helveticum. Proteins placed by automatic annotation (unreviewed entries).

Member: glutamate--cysteine ligase (EC 6.3.2.2). Genes: egtA (FPZ47_24275, A0A557XCA0)
  L-cysteine + L-glutamate + ATP = gamma-L-glutamyl-L-cysteine + ADP + phosphate + H(+) [RHEA:13285]
Member: L-histidine N(alpha)-methyltransferase (EC 2.1.1.44). Genes: egtD (FPZ47_24260, A0A557XCB3)
  L-histidine + 3 S-adenosyl-L-methionine = hercynine + 3 S-adenosyl-L-homocysteine + 3 H(+) [RHEA:38471]
Member: gamma-glutamyl hercynylcysteine S-oxide synthase (EC 1.14.99.50). Genes: egtB (FPZ47_24270, A0A557XC83)
  gamma-L-glutamyl-L-cysteine + hercynine + O2 = gamma-L-glutamyl-hercynylcysteine S-oxide + H2O [RHEA:42672]
Member: gamma-glutamyl hercynylcysteine S-oxide hydrolase (EC 3.5.1.118). Genes: egtC (FPZ47_24265, A0A557XC93)
  gamma-L-glutamyl-hercynylcysteine S-oxide + H2O = S-(hercyn-2-yl)-L-cysteine S-oxide + L-glutamate [RHEA:42684]
Member: hercynylcysteine S-oxide lyase (EC 4.4.1.36). Genes: egtE (FPZ47_24255, A0A557XCB6)
  S-(hercyn-2-yl)-L-cysteine S-oxide + AH2 + H(+) = ergothioneine + pyruvate + A + NH4(+) [RHEA:42688]

Pathway: ergothioneine biosynthesis (amino-acid biosynthesis) in Mycobacterium helveticum.
